# Cysteine and methionine metabolism - Bartonella bennetti
KEGG pathway bben00270
Organism: Bartonella bennetti (Prokaryotes > Bacteria > Alphaproteobacteria > Bartonella)
The steps and any description are KEGG's general ones. This genome's genes are matched to them by orthology.
Only part of this genome's gene assignments is listed here.
Class: Metabolism > Amino acid metabolism

## Methionine degradation (module M00035, partly present)
(1) L-Methionine => S-Adenosyl-L-methionine. Orthophosphate + Diphosphate + S-Adenosyl-L-methionine <=> ATP + L-Methionine + H2O (R00177, EC 2.5.1.6). Catalysed by S-adenosylmethionine synthetase: metK (ACJTDF_00160).
(2) S-Adenosyl-L-methionine => S-Adenosyl-L-homocysteine. Reaction R04858.
(3) S-Adenosyl-L-homocysteine => L-Homocysteine. S-Adenosyl-L-homocysteine + H2O <=> Adenosine + L-Homocysteine (R00192, EC 3.13.2.1). Catalysed by adenosylhomocysteinase: ahcY (ACJTDF_06820).
(4) L-Serine + L-Homocysteine => L-Cystathionine. Reaction R01290.

## Further reactions
* (S)-2-Aminobutanoate => gamma-L-Glutamyl-L-2-aminobutyrate. ATP + L-Glutamate + (S)-2-Aminobutanoate <=> ADP + Orthophosphate + gamma-L-Glutamyl-L-2-aminobutyrate (R10993, EC 6.3.2.2). Catalysed by glutamate---cysteine ligase: ACJTDF_00560.
